Organism: Flavobacterium pallidum. Proteins placed by automatic annotation (unreviewed entries).

Sub-pathway: XMP from IMP
Step 1 of 1: IMP dehydrogenase (EC 1.1.1.205). Genes: guaB (HYN49_09780, A0A2S1SIC4)
  IMP + NAD(+) + H2O = XMP + NADH + H(+) [RHEA:11708]

Pathway: XMP biosynthesis via de novo pathway (purine metabolism) in Flavobacterium pallidum.
